Organism: Daucus carota
Source: MapMan bin assignment (PLAZA 5.0)

Genes assigned to this bin (1):
- DCAR_005720

MapMan bin: Cell wall organisation > lignin > monolignol conjugation and polymerization > p-coumaroyl-CoA:monolignol transferase (PMT)
Identifier: 21.6.2.1
Parent bin: Cell wall organisation > lignin > monolignol conjugation and polymerization
